Organism: Danio rerio

Inferred computationally, by protein orthology, from the curated human pathway; names of forms and residue numbers follow that pathway's proteins.

Steps, following the curated links (steps without a link are placed after those that make their inputs):

1. AKT phosphorylates FOXO3 downstream of ESR1 and EGFR
Equation: foxo3b + 3 ATP → 3 ADP + phospho-foxo3b {O-phospho-L-serine at 253, O-phospho-L-serine at 315, O-phospho-L-threonine at 32}
Compartment: nucleoplasm
Catalysed by: Active AKT, protein serine/threonine kinase activity (EC 2.7.11.-)
Where:
  Active AKT = any of p-T308,S473-AKT1 (akt3b), p-T309,S474-AKT2 (akt2), p-T305,S472-AKT3 (akt3b)
  p-T308,S473-AKT1 (akt3b): with O-phospho-L-threonine at 308, O-phospho-L-serine at 473
  p-T309,S474-AKT2 (akt2): with O-phospho-L-threonine at 309, O-phospho-L-serine at 474
  p-T305,S472-AKT3 (akt3b): with O-phospho-L-threonine at 305, O-phospho-L-serine at 472
Evidence (PubMed): 18391968, 10102273, 11875118, 15705661
Followed by: step 2

2. AKT-phosphorylated FOXO3 translocates to cytosol
Equation: phospho-foxo3b {O-phospho-L-serine at 253, O-phospho-L-serine at 315, O-phospho-L-threonine at 32} [nucleoplasm] → phospho-foxo3b {O-phospho-L-serine at 253, O-phospho-L-serine at 315, O-phospho-L-threonine at 32} [cytosol]
Evidence (PubMed): 18391968, 10102273, 11875118, 15705661

3. CDKN1B is phosphorylated in response to estrogen
Equation: cdkn1ba + ATP → ADP + phospho-cdkn1ba {O-phospho-L-serine at 10}
Compartment: nucleoplasm
Catalysed by: UHMK1, protein serine/threonine kinase activity (EC 2.7.11.-)
Evidence (PubMed): 15314172, 10831586, 11889117, 9264403, 26279144, 12904306, 11726503, 8635462, 12093740, 9199319, 9448290, 12814430
Followed by: step 4

4. p-S10 CDKN1B translocates to the cytosol
Equation: phospho-cdkn1ba {O-phospho-L-serine at 10} [nucleoplasm] → phospho-cdkn1ba {O-phospho-L-serine at 10} [cytosol]
Activated by: p-Y185,Y187 MAPK1 dimer [nucleoplasm] | xpo1b [nucleoplasm]
Where:
  p-Y185,Y187 MAPK1 dimer = complex of 2 p-T185,Y187-MAPK1 (mapk1)
  p-T185,Y187-MAPK1 (mapk1): with O-phospho-L-threonine at 185, O4'-phospho-L-tyrosine at 187
Evidence (PubMed): 15314172, 11726503, 9042862

5. AKT phosphorylates CREB1
Equation: creb1b + ATP → ADP + phospho-creb1b
Compartment: nucleoplasm
Catalysed by: Active AKT, protein serine/threonine kinase activity (EC 2.7.11.-)
Where:
  phospho-creb1b: with O-phospho-L-serine at 133
Evidence (PubMed): 9829964

Members (8): akt2, akt3b, cdkn1ba, creb1b, foxo3b, mapk1, uhmk1, xpo1b

These steps make up the pathway: Estrogen-dependent nuclear events downstream of ESR-membrane signaling
Reactome R-DRE-9634638

Part of: Extra-nuclear estrogen signaling

Evidence (PubMed): 17037979, 21680538, 15705661